Protein lipoylation via endogenous pathway in Corynebacterium deserti GIMN1.010

Class: Protein modification. Proteins placed by automatic annotation (unreviewed entries).

Sub-pathway: protein N(6)-(lipoyl)lysine from octanoyl-[acyl-carrier-protein]
Step 1 of 2: lipoyl(octanoyl) transferase (EC 2.3.1.181). Genes: lipB (CDES_10010, A0A0M4CYA7)
  octanoyl-[ACP] + L-lysyl-[protein] = N(6)-octanoyl-L-lysyl-[protein] + holo-[ACP] + H(+) [RHEA:17665]
Step 2 of 2: lipoyl synthase (EC 2.8.1.8). Genes: lipA (CDES_10015, A0A0M4CKC3)
  [[Fe-S] cluster scaffold protein carrying a second [4Fe-4S](2+) cluster] + N(6)-octanoyl-L-lysyl-[protein] + 2 oxidized [2Fe-2S]-[ferredoxin] + 2 S-adenosyl-L-methionine + 4 H(+) = [[Fe-S] cluster scaffold protein] + N(6)-[(R)-dihydrolipoyl]-L-lysyl-[protein] + 4 Fe(3+) + 2 hydrogen sulfide + 2 5'-deoxyadenosine + 2 L-methionine + 2 reduced [2Fe-2S]-[ferredoxin] [RHEA:16585]
